DTMP biosynthesis via salvage pathway in Xenorhabdus miraniensis

Class: Pyrimidine metabolism. Proteins placed by automatic annotation (unreviewed entries).

Sub-pathway: dTMP from thymine
Step 1 of 2: thymidine phosphorylase (EC 2.4.2.4); pyrimidine-nucleoside phosphorylase (EC 2.4.2.2). Genes: deoA (Xmir_00027, A0A2D0JWC2)
  thymidine + phosphate = 2-deoxy-alpha-D-ribose 1-phosphate + thymine [RHEA:16037]
